A KEGG organism pathway
Organism: Microbacterium galbinum (Prokaryotes > Bacteria > Actinomycetota > Microbacterium)
Derived from the reference map by orthology, which does not show that the pathway is active here.
Only part of this genome's gene assignments is listed here.

## Reaction sequence 1
1. Acetyl-CoA + Oxaloacetate <=> Citrate. Citrate + CoA <=> Acetyl-CoA + H2O + Oxaloacetate (R00351, EC 2.3.3.1, 2.3.3.5). Catalysed by citrate synthase: KV396_12030; 2-methylcitrate synthase: KV396_04325.
2. Citrate <=> cis-Aconitate. Citrate <=> cis-Aconitate + H2O (R01325, EC 4.2.1.3). Catalysed by aconitate hydratase A / 2-methylisocitrate dehydratase: KV396_15160.
3. cis-Aconitate <=> Isocitrate. Isocitrate <=> cis-Aconitate + H2O (R01900, EC 4.2.1.3). Catalysed by aconitate hydratase A / 2-methylisocitrate dehydratase: KV396_15160.
4. Isocitrate => Glyoxylate. Isocitrate <=> Succinate + Glyoxylate (R00479, EC 4.1.3.1). Catalysed by isocitrate/methylisocitrate lyase: aceA (KV396_02615).
5. Acetyl-CoA + Glyoxylate <=> (S)-Malate. (S)-Malate + CoA <=> Acetyl-CoA + H2O + Glyoxylate (R00472, EC 2.3.3.9). Catalysed by malate synthase: aceB (KV396_02620).
6. (S)-Malate <=> Oxaloacetate. (S)-Malate + NAD+ <=> Oxaloacetate + NADH + H+ (R00342, EC 1.1.1.37). Catalysed by malate dehydrogenase: KV396_09210.

## Further reactions
Acetyl-CoA => Acetoacetyl-CoA. 2 Acetyl-CoA <=> CoA + Acetoacetyl-CoA (R00238, EC 2.3.1.9). Catalysed by acetyl-CoA C-acetyltransferase: KV396_13460.
Propanoyl-CoA => (S)-Methylmalonyl-CoA. ATP + Propanoyl-CoA + HCO3- <=> ADP + Orthophosphate + (S)-Methylmalonyl-CoA (R01859, EC 6.4.1.3). Catalysed by acetyl-CoA/propionyl-CoA/long-chain acyl-CoA carboxylase, biotin carboxylase, biotin carboxyl carrier protein: KV396_01010; propionyl-CoA/long-chain acyl-CoA carboxylase carboxyl transferase subunit: KV396_00965.
2-Phosphoglycolate => Glycolate. 2-Phosphoglycolate + H2O <=> Glycolate + Orthophosphate (R01334, EC 3.1.3.18). Catalysed by phosphoglycolate phosphatase: KV396_06960.
Glycolate + Oxygen <=> Glyoxylate + Hydrogen peroxide (R00475, EC 1.1.3.15). Catalysed by glycolate dehydrogenase FAD-linked subunit: KV396_11125.
Hydrogen peroxide => Oxygen. 2 Hydrogen peroxide <=> Oxygen + 2 H2O (R00009, EC 1.11.1.6). Catalysed by catalase: KV396_05925.
Glycine => L-Serine. 5,10-Methylenetetrahydrofolate + Glycine + H2O <=> Tetrahydrofolate + L-Serine (R00945, EC 2.1.2.1). Catalysed by glycine hydroxymethyltransferase: KV396_11150.
Glycine => Ammonia. Glycine + Tetrahydrofolate + NAD+ <=> 5,10-Methylenetetrahydrofolate + Ammonia + CO2 + NADH + H+ (R01221, EC 1.4.1.27). Catalysed by glycine cleavage system P protein (glycine dehydrogenase): gcvP (KV396_11945); dihydrolipoyl dehydrogenase: lpdA (KV396_00070), lpdA (KV396_15260); glycine cleavage system T protein (aminomethyltransferase): KV396_11935; glycine cleavage system H protein: gcvH (KV396_11940).
Oxalate => Formate. Oxalate <=> Formate + CO2 (R00522, EC 4.1.1.2). Catalysed by oxalate decarboxylase: KV396_16160.
2-Oxoglutarate + Glyoxylate => 2-Hydroxy-3-oxoadipate. 2-Hydroxy-3-oxoadipate + CO2 <=> 2-Oxoglutarate + Glyoxylate (R00474, EC 2.2.1.5). Catalysed by multifunctional 2-oxoglutarate metabolism enzyme: KV396_12585.
Glycolate => Glyoxylate. Glycolate + Acceptor <=> Glyoxylate + Reduced acceptor (R00476, EC 1.1.99.14). Catalysed by glycolate dehydrogenase FAD-linked subunit: KV396_11125.
L-Glutamate => L-Glutamine. ATP + L-Glutamate + Ammonia <=> ADP + Orthophosphate + L-Glutamine (R00253, EC 6.3.1.2). Catalysed by glutamine synthetase: KV396_01685, glnA (KV396_15295), glnA (KV396_15345).
Acetate => Acetyl-CoA. ATP + Acetate + CoA <=> AMP + Diphosphate + Acetyl-CoA (R00235, EC 6.2.1.1). Catalysed by acetyl-CoA synthetase: acs (KV396_02245), KV396_05885.
4-Hydroxy-2-oxoglutarate <=> Pyruvate + Glyoxylate (R00470, EC 4.1.3.42). Catalysed by 2-dehydro-3-deoxyphosphogluconate aldolase / (4S)-4-hydroxy-2-oxoglutarate aldolase: KV396_04550.
N-Formylderivatives => Formate. 10-Formyltetrahydrofolate + H2O <=> Formate + Tetrahydrofolate (R00944, EC 3.5.1.10). Catalysed by formyltetrahydrofolate deformylase: purU (KV396_03165).

This pathway is Glyoxylate and dicarboxylate metabolism - Microbacterium galbinum.
KEGG pathway mgab00630
Class: Metabolism > Carbohydrate metabolism

## Modules complete in this genome
Glyoxylate cycle (M00012)
Glycine cleavage system (M00621)
